One subsystem of EMBL GEMs Deinococcus hopiensis KR 140, a genome-scale metabolic model of Deinococcus hopiensis KR 140: 4 reactions and 4 genes.
The model file names no subsystems; reactions are grouped by the subsystem or pathway that their identifiers have in BiGG, VMH, KEGG or MetaCyc, so a group may be only a fragment of its pathway.

1. Deoxyadenosine kinase, EC 2.7.1.76
   ATP + Deoxyadenosine → ADP + DAMP + H+  (cytosol)
   Genes: WP_084050595.1

2. Deoxyguanosine kinase, EC 2.7.1.113, 2.7.1.145, 2.7.1.74
   ATP + Deoxyguanosine → ADP + DGMP + H+  (cytosol)
   Genes: WP_084050593.1

3. Gnnuc, EC 3.2.2.8
   Guanosine + H2O → Guanine + D-Ribose  (cytosol)
   Genes: WP_084049563.1

4. Nucleoside diphosphate kinase  ATPIDP, EC 2.7.4.6
   ATP + IDP → ADP + ITP  (cytosol)
   Genes: WP_084050972.1

Subsystem: Purine metabolism